A KEGG organism pathway
Organism: Methanomicrobium antiquum (Prokaryotes > Archaea > Methanobacteriota > Methanomicrobium)
The steps and any description are KEGG's general ones. This genome's genes are matched to them by orthology.

Reaction sequence 1:
Step 1: Pyruvate => (S)-2-Acetolactate. (S)-2-Acetolactate + CO2 <=> 2 Pyruvate (R00226, EC 2.2.1.6). Catalysed by acetolactate synthase I/II/III large subunit: ilvB (L1994_09930); acetolactate synthase I/III small subunit: ilvN (L1994_09935).
Step 2: (S)-2-Acetolactate <=> 3-Hydroxy-3-methyl-2-oxobutanoic acid (R05071, EC 1.1.1.86). Catalysed by ketol-acid reductoisomerase: ilvC (L1994_09915).
Step 3: 3-Hydroxy-3-methyl-2-oxobutanoic acid <=> (R)-2,3-Dihydroxy-3-methylbutanoate. (R)-2,3-Dihydroxy-3-methylbutanoate + NADP+ <=> 3-Hydroxy-3-methyl-2-oxobutanoic acid + NADPH + H+ (R04440, EC 1.1.1.86). Catalysed by ketol-acid reductoisomerase: ilvC.
* Alternative to steps 2-3: (S)-2-Acetolactate => (R)-2,3-Dihydroxy-3-methylbutanoate. (R)-2,3-Dihydroxy-3-methylbutanoate + NADP+ <=> (S)-2-Acetolactate + NADPH + H+ (R04439, EC 1.1.1.86). Catalysed by ketol-acid reductoisomerase: ilvC.
Step 4: (R)-2,3-Dihydroxy-3-methylbutanoate => 3-Methyl-2-oxobutanoic acid. (R)-2,3-Dihydroxy-3-methylbutanoate <=> 3-Methyl-2-oxobutanoic acid + H2O (R04441, EC 4.2.1.9). Catalysed by dihydroxy-acid dehydratase: ilvD (L1994_10055).
Step 5: 3-Methyl-2-oxobutanoic acid => L-Valine. L-Valine + 2-Oxoglutarate <=> 3-Methyl-2-oxobutanoic acid + L-Glutamate (R01214, EC 2.6.1.42). Catalysed by branched-chain amino acid aminotransferase: ilvE (L1994_05900).
Step 6: New starting compound: 2-Oxobutanoate => (S)-2-Aceto-2-hydroxybutanoate. Pyruvate + 2-Oxobutanoate <=> (S)-2-Aceto-2-hydroxybutanoate + CO2 (R08648, EC 2.2.1.6). Catalysed by acetolactate synthase I/II/III large subunit: ilvB; acetolactate synthase I/III small subunit: ilvN.
Step 7: (S)-2-Aceto-2-hydroxybutanoate <=> (R)-3-Hydroxy-3-methyl-2-oxopentanoate (R05069, EC 1.1.1.86). Catalysed by ketol-acid reductoisomerase: ilvC.
Step 8: (R)-3-Hydroxy-3-methyl-2-oxopentanoate <=> (R)-2,3-Dihydroxy-3-methylpentanoate. (R)-2,3-Dihydroxy-3-methylpentanoate + NADP+ <=> (R)-3-Hydroxy-3-methyl-2-oxopentanoate + NADPH + H+ (R05068, EC 1.1.1.86). Catalysed by ketol-acid reductoisomerase: ilvC.
Step 9: (R)-2,3-Dihydroxy-3-methylpentanoate => (S)-3-Methyl-2-oxopentanoic acid. (R)-2,3-Dihydroxy-3-methylpentanoate <=> (S)-3-Methyl-2-oxopentanoic acid + H2O (R05070, EC 4.2.1.9). Catalysed by dihydroxy-acid dehydratase: ilvD.
Step 10: (S)-3-Methyl-2-oxopentanoic acid => L-Isoleucine. L-Isoleucine + 2-Oxoglutarate <=> (S)-3-Methyl-2-oxopentanoic acid + L-Glutamate (R02199, EC 2.6.1.42). Catalysed by branched-chain amino acid aminotransferase: ilvE.

Reaction sequence 2:
Step 1: Pyruvate => (R)-2-Methylmalate. Acetyl-CoA + Pyruvate + H2O <=> (R)-2-Methylmalate + CoA (R07399, EC 2.3.3.21). Catalysed by (R)-citramalate synthase: L1994_09925.
Step 2: (R)-2-Methylmalate => 2-Methylmaleate. (R)-2-Methylmalate <=> 2-Methylmaleate + H2O (R03896, EC 4.2.1.35). Catalysed by 3-isopropylmalate/(R)-2-methylmalate dehydratase large subunit: L1994_09940; 3-isopropylmalate/(R)-2-methylmalate dehydratase small subunit: L1994_01080, L1994_09945.
Step 3: 2-Methylmaleate => D-erythro-3-Methylmalate. 2-Methylmaleate + H2O <=> D-erythro-3-Methylmalate (R03898, EC 4.2.1.35). Catalysed by 3-isopropylmalate/(R)-2-methylmalate dehydratase large subunit: L1994_09940; 3-isopropylmalate/(R)-2-methylmalate dehydratase small subunit: L1994_01080, L1994_09945.
Step 4: D-erythro-3-Methylmalate => 2-Oxobutanoate. 2-Oxobutanoate + CO2 + NADH + H+ <=> D-erythro-3-Methylmalate + NAD+ (R00994, EC 1.1.1.85). Catalysed by 3-isopropylmalate dehydrogenase: L1994_09950.

Reaction sequence 3:
Step 1: 3-Methyl-2-oxobutanoic acid + Acetyl-CoA => alpha-Isopropylmalate. alpha-Isopropylmalate + CoA <=> Acetyl-CoA + 3-Methyl-2-oxobutanoic acid + H2O (R01213, EC 2.3.3.13). Catalysed by 2-isopropylmalate synthase: L1994_09920.
Step 2: alpha-Isopropylmalate <=> (2R,3S)-3-Isopropylmalate. alpha-Isopropylmalate <=> 2-Isopropylmaleate + H2O (R03968, EC 4.2.1.33). Catalysed by 3-isopropylmalate/(R)-2-methylmalate dehydratase large subunit: L1994_09940; 3-isopropylmalate/(R)-2-methylmalate dehydratase small subunit: L1994_01080, L1994_09945. Then: (2R,3S)-3-Isopropylmalate <=> 2-Isopropylmaleate + H2O (R04001, EC 4.2.1.33). Catalysed by 3-isopropylmalate/(R)-2-methylmalate dehydratase large subunit: L1994_09940; 3-isopropylmalate/(R)-2-methylmalate dehydratase small subunit: L1994_01080, L1994_09945.
Step 3: (2R,3S)-3-Isopropylmalate => 4-Methyl-2-oxopentanoate. (2R,3S)-3-Isopropylmalate + NAD+ <=> (2S)-2-Isopropyl-3-oxosuccinate + NADH + H+ (R04426, EC 1.1.1.85). Catalysed by 3-isopropylmalate dehydrogenase: L1994_09950. Then: 4-Methyl-2-oxopentanoate + CO2 <=> (2S)-2-Isopropyl-3-oxosuccinate (R01652). Non-enzymatic.

Further reactions:
* L-Leucine <=> 4-Methyl-2-oxopentanoate. L-Leucine + 2-Oxoglutarate <=> 4-Methyl-2-oxopentanoate + L-Glutamate (R01090, EC 2.6.1.42). Catalysed by branched-chain amino acid aminotransferase: ilvE.

This pathway is Valine, leucine and isoleucine biosynthesis - Methanomicrobium antiquum.
KEGG pathway manq00290
Class: Metabolism > Amino acid metabolism

Modules complete in this genome:
* Valine/isoleucine biosynthesis, pyruvate => valine / 2-oxobutanoate => isoleucine (M00019)
* Isoleucine biosynthesis, pyruvate => 2-oxobutanoate (M00535)
* Leucine biosynthesis, 2-oxoisovalerate => 2-oxoisocaproate (M00432)
